Pathway: Sphingolipid metabolism - Enterococcus devriesei
KEGG pathway ede00600
Organism: Enterococcus devriesei (Prokaryotes > Bacteria > Bacilli > Enterococcus)
Projected from a reference pathway through KEGG orthologs, so not all of it need apply to this organism.
Only part of this genome's gene assignments is listed here.
Class: Metabolism > Lipid metabolism

Reactions:
* Digalactosylceramide => Galactosylceramide. Digalactosylceramide + H2O <=> Galactosylceramide + D-Galactose (R04019, EC 3.2.1.22). Catalysed by alpha-galactosidase: AAEO79_15530, AAEO79_15590.
* alpha-D-Galactosyl-(1->4)-beta-D-galactosyl-(1->4)-beta-D-glucosyl-(1<->1)-ceramide => Lactosylceramide. alpha-D-Galactosyl-(1->4)-beta-D-galactosyl-(1->4)-beta-D-glucosyl-(1<->1)-ceramide + H2O <=> D-Galactose + Lactosylceramide (R03618, EC 3.2.1.22). Catalysed by alpha-galactosidase: AAEO79_15530, AAEO79_15590.
